Organism: Cellulomonas fimi ATCC 484. Proteins placed by automatic annotation (unreviewed entries).

Sub-pathway: UDP-N-acetyl-alpha-D-glucosamine from N-acetyl-alpha-D-glucosamine 1-phosphate
Step 1 of 1: UDP-N-acetylglucosamine diphosphorylase (EC 2.7.7.23); glucosamine-1-phosphate N-acetyltransferase (EC 2.3.1.157). Genes: glmU (Celf_3052, F4GZ53)
  N-acetyl-alpha-D-glucosamine 1-phosphate + UTP + H(+) = UDP-N-acetyl-alpha-D-glucosamine + diphosphate [RHEA:13509]
  alpha-D-glucosamine 1-phosphate + acetyl-CoA = N-acetyl-alpha-D-glucosamine 1-phosphate + CoA + H(+) [RHEA:13725]

Pathway: UDP-N-acetyl-alpha-D-glucosamine biosynthesis (nucleotide-sugar biosynthesis) in Cellulomonas fimi ATCC 484.
